phytate degradation I

Organism: Zea mays HP301
Source: MaizeGDB_E2P2_HP301 E2P2 pathway table (computationally predicted pathway/genome database)

Reactions in order:
1. phytate + H2O => D-myo-inositol (1,2,3,5,6) pentakisphosphate + phosphate (EC 3.1.3.26; RXN-7241)
   enzyme: 4-phytase, encoded by Zm00027ab049550
2. D-myo-inositol (1,2,3,5,6) pentakisphosphate + H2O => D-myo-inositol (1,2,3,6) tetrakisphosphate + phosphate (RXN-7247)
   no enzyme is linked to this step in the database
3. D-myo-inositol (1,2,3,6) tetrakisphosphate + H2O => D-myo-inositol (1,2,3) trisphosphate + phosphate (RXN-7248)
   no enzyme is linked to this step in the database
4. D-myo-inositol (1,2,3) trisphosphate + H2O => D-myo-inositol (1,2) bisphosphate + phosphate (EC 3.1.3.62; RXN-7250)
   enzyme: multiple inositol-polyphosphate phosphatase, encoded by Zm00027ab062920
5. D-myo-inositol (1,2,3,6) tetrakisphosphate + H2O => D-myo-inositol (1,2,6) trisphosphate + phosphate (RXN-7249)
   no enzyme is linked to this step in the database
   follows step 2
6. phytate + H2O => D-myo-inositol (1,2,4,5,6)-pentakisphosphate + phosphate (EC 3.1.3.8; RXN0-1001)
   enzyme: 3-phytase, encoded by Zm00027ab065040, Zm00027ab178980
7. D-myo-inositol (1,2,4,5,6)-pentakisphosphate + H2O => D-myo-inositol (1,2,5,6) tetrakisphosphate + phosphate (RXN-7243)
   no enzyme is linked to this step in the database
8. D-myo-inositol (1,2,3,5,6) pentakisphosphate + H2O => D-myo-inositol (1,2,5,6) tetrakisphosphate + phosphate (RXN-7242)
   no enzyme is linked to this step in the database
   follows step 1
9. D-myo-inositol (1,2,5,6) tetrakisphosphate + H2O => D-myo-inositol (1,2,6) trisphosphate + phosphate (RXN-7244)
   no enzyme is linked to this step in the database
   follows step 7
10. D-myo-inositol (1,2,6) trisphosphate + H2O => D-myo-inositol (1,2) bisphosphate + phosphate (RXN-7245)
   no enzyme is linked to this step in the database
   follows step 5
11. D-myo-inositol (1,2) bisphosphate + H2O => 1D-myo-inositol 1-monophosphate + phosphate (EC 3.1.3; RXN-7251)
   no enzyme is linked to this step in the database
   follows step 4
12. H2O + 1D-myo-inositol 1-monophosphate => myo-inositol + phosphate (EC 3.1.3.25; RXN0-5408)
   no enzyme is linked to this step in the database
13. D-myo-inositol (1,2) bisphosphate + H2O => 1D-myo-inositol 2-monophosphate + phosphate (EC 3.1.3.62; RXN-7246)
   no enzyme is linked to this step in the database
   follows step 4, 10
14. 1D-myo-inositol 2-monophosphate + H2O => myo-inositol + phosphate (EC 3.1.3.25; RXN-7253)
   enzyme: inositol-phosphate phosphatase, encoded by Zm00027ab049620, Zm00027ab211160, Zm00027ab338240

Genes (7): Zm00027ab049550, Zm00027ab062920, Zm00027ab065040, Zm00027ab178980, Zm00027ab049620, Zm00027ab211160, Zm00027ab338240

Identifier: PWY-4702
Pathway class: Phytate Degradation
Evidence in the reference record: experimental
References: PMID 10879469, 12405789

Summary (from the reference record of this pathway):
General Information: Phytate (phytic acid) is the most abundant myo-inositol phosphate (hexakisphosphate) in plant cells. Phytate serves as a storage form of myo-inositol, phosphate and mineral nutrients for utilization during seed germination and seedling growth. It is deposited within single-membrane storage organelles referred to as protein bodies and is usually present as mixed complexes with minerals (K+, Mg2+, Ca2+, Fe2+, Zn2+) known as phytin [PMID 11590064, 8744268]. Up to 80% of the total seed phosphorus is stored in phytin [PMID 15700415]. Although phytate is found in large quantities in seeds, it is also present in other plant tissues and organs such as pollen, roots, tuber and turions (for review see [PMID 14568069]). The potential of phytate to form very stable complexes with mineral and proteins confers upon this molecule its notorious antinutritional properties. Humans and monogastric animals lack the hydrolytic phytases in their digestive tract. Therefore, the high concentrations of phytate in food grains and its ability to chelate mineral cations compromise mineral absorption. Undigested phytate in animal waste also contributes to eutrophication and environmental phosphorus pollution [PMID 11590064, 11906835]. The degradation of phytate is achieved by a group of enzymes called phytases which have been mostly studied in microorganisms and plants. Phytases belong to a special class of phosphomonoesterases and are capable of initiating the stepwise release of phosphate from phytate. Phytases are used to reduce the level of phosphate pollution in areas of intensive animal production. Addition of adequate amounts of microbial phytases in animal feed improves the utilization of phosphate from phytate, allowing for a reduction in inorganic phosphate supplementation in the diets for simple-stomached animals. As a result, the fecal phosphate excretion of these animals may be reduced by up to 50%. Finally, phytases can improve the nutritional value of plant-based foods (especially grains) by increasing the availability of the minerals chelated in phytin. This Pathway in Plants: The degradation of phytate into myo-inositol phosphate intermediates and, finally, myo-inositol, is performed by phytases which catalyze the removal of all the phosphate residues of the phytate molecule in a sequential order. Each myo-inositol intermediate is released from the enzyme and may become a substrate for further hydrolysis [PMID 12405789]. To date two main types of phytases have been described: 3-phytases (myo-inositol hexakisphosphate 3-phosphorylase, EC 3.1.3.8) and 4-phytases (myo-inositol hexakisphosphate 6-phosphorylase, EC 3.1.3.26), which lead to the production of Ins(1,2,4,5,6)P5 and Ins(1,2,3,5,6)P5, respectively, from phytate. The main phytate degradation route elucidated in legumes, cereals, Saccharomyces cerevisiae and Pseudomonas, then, goes from the conversion of either of these two compounds to Ins(1,2,5,6)P4, Ins(1,2,6)P3 and Ins(1,2)P2 [PMID 12405789]. A minor route proceeds through the dephosphorylation of Ins(1,2,3,5,6)P5 to Ins(1,2,3,6)P4. This minor branch results from lesser activities from the same enzymes involved in the catalysis of the reaction of the main branch, rather than that of the activity of a different set of enzymes [PMID 12405789, 10879469]. Note on Inositol Phosphates: Inositol phosphates containing the (1,2,3)-trisphosphate cluster are iron-binding antioxidants [PMID 9034232], and Ins(1,2,3,6)P4 has a structure that is moderately effective in opening calcium channels [PMID 9160166, 8141257]. In addition, Ins(1,2,6)P3 has anti-inflammatory and antisecretory properties.
